Glycerol degradation via glycerol kinase pathway in Rhodotorula diobovata

Class: Polyol metabolism. Proteins placed by automatic annotation (unreviewed entries).

Other members. Genes: DMC30DRAFT_131537 (A0A5C5FK91)
